Naphthalene degradation - Streptomyces avermitilis
KEGG pathway sma00626
Organism: Streptomyces avermitilis (Prokaryotes > Bacteria > Actinomycetota > Streptomyces)
Derived from the reference map by orthology, which does not show that the pathway is active here.
Class: Metabolism > Xenobiotics biodegradation and metabolism

Reactions:
* 1-Hydroxymethylnaphthalene => 1-Naphthaldehyde. 1-Hydroxymethylnaphthalene + NAD+ <=> 1-Naphthaldehyde + NADH + H+ (R06917, EC 1.1.1.1). Catalysed by alcohol dehydrogenase: adhA2 (SAVERM_1357); S-(hydroxymethyl)glutathione dehydrogenase / alcohol dehydrogenase: SAVERM_5871; alcohol dehydrogenase, propanol-preferring: adhA1 (SAVERM_1141).
* (2-Naphthyl)methanol => 2-Naphthaldehyde. (2-Naphthyl)methanol + NAD+ <=> 2-Naphthaldehyde + NADH + H+ (R06927, EC 1.1.1.1). Catalysed by alcohol dehydrogenase: adhA2; S-(hydroxymethyl)glutathione dehydrogenase / alcohol dehydrogenase: SAVERM_5871; alcohol dehydrogenase, propanol-preferring: adhA1.

Compounds on the reference map, across all species:
Catechol; Succinyl-CoA; 2,5-Dihydroxybenzoate; Salicylate; Naphthalene; (2-Naphthyl)methanol; 2,3-Dihydroxytoluene; Naphthalene-1,2-diol; 1-Hydroxy-2-naphthoate; cis-1,2-Dihydronaphthalene-1,2-diol; Salicylaldehyde; trans-o-Hydroxybenzylidenepyruvate; 2-Hydroxychromene-2-carboxylate; 4-Methylcatechol; 1-Methylnaphthalene; cis-1,2-Dihydroxy-1,2-dihydro-8-methylnaphthalene; 1,2-Dihydroxy-8-methylnaphthalene; 2-Hydroxy-8-methylchromene-2-carboxylate; 2-Hydroxy-3-methylbenzalpyruvate; 3-Methylsalicylaldehyde; 3-Methylsalicylate; 1-Hydroxymethylnaphthalene; 1-Naphthaldehyde; 1-Naphthoic acid; cis-1,2-Dihydroxy-1,2-dihydro-8-carboxynaphthalene; 1,2-Dihydroxy-8-carboxynaphthalene; 2-Carboxy-2-hydroxy-8-carboxychromene; 2-Hydroxy-3-carboxybenzalpyruvate; 3-Formylsalicylic acid; 2-Hydroxyisophthalic acid; 2-Methylnaphthalene; 2-Naphthaldehyde; 4-Formylsalicylic acid; 2-Naphthoic acid; cis-1,2-Dihydroxy-1,2-dihydro-7-methylnaphthalene; 4-Methylsalicylate; cis-1,2-Dihydroxy-1,2-dihydro-7-hydroxymethylnaphthalene; 1,2-Dihydroxy-7-hydroxymethylnaphthalene; 2-Hydroxy-7-hydroxymethylchromene-2-carboxylate; 2-Hydroxy-4-hydroxymethylbenzalpyruvate; 4-Hydroxymethylsalicylaldehyde; 4-Hydroxymethylsalicylate; 4-Hydroxymethylcatechol; 5,6,7,8-Tetrahydro-2-naphthoic acid; cis-2-Carboxycyclohexyl-acetic acid; Decahydro-2-naphthoic acid; Tetralin; 2-Naphtylmethylsuccinic acid; Naphthyl-2-methyl-succinyl-CoA; Naphthyl-2-methylene-succinyl-CoA; Naphthyl-2-hydroxymethyl-succinyl CoA; Naphthyl-2-oxomethyl-succinyl-CoA; 2-Naphthoyl-CoA; 1,6-Naphthalenedisulfonic acid; 2,6-Naphthalenedisulfonic acid; 1,2-Dihydroxynaphthalene-6-sulfonate; (Z)-4-(2-Hydroxy-5-sulfonatophenyl)-2-oxo-3-butenoate; 5-Sulfosalicylate; 1-Naphthalenesulfonic acid; 2-Naphthalenesulfonic acid

Related pathways:
* Tyrosine metabolism; Benzoate degradation
